Translation factors in Candidatus Methanospirare jalkutatii

Genome GCA_025962715.1 (Euryarchaeota); 5 of 21 orthologous groups present.

- SUI1, Translation initiation factor 1 (eIF-1/SUI1) (COG0023): N2V74_06410 (UYZ39819.1, 111 aa)
- FusA, Translation elongation factor EF-G, a GTPase (COG0480): N2V74_00955 (UYZ40296.1, 728 aa), N2V74_04905 (UYZ39547.1, 728 aa)
- InfB, Translation initiation factor IF-2, a GTPase (COG0532): N2V74_01155 (UYZ40333.1, 623 aa), N2V74_04705 (UYZ39510.1, 623 aa)
- SUI2, Translation initiation factor 2, alpha subunit (eIF-2alpha) (COG1093): N2V74_00270 (UYZ40170.1, 269 aa), N2V74_05585 (UYZ39672.1, 269 aa)
- GCD11, Translation initiation factor 2, gamma subunit (eIF-2gamma, GTPase) (COG5257): N2V74_06355 (UYZ39808.1, 415 aa)
Not found in this genome: TufA (COG0050), Pth (COG0193), PrfA (COG0216), Efp (COG0231), Tsf (COG0264), InfC (COG0290), InfA (COG0361), GCD2 (COG1184), PrfB (COG1186), eRF1 (COG1503), GCD7 (COG1601), TIF6 (COG1976), EFB1 (COG2092), SelB (COG3276), PrfC (COG4108), TEF1 (COG5256)
